A KEGG organism pathway
Organism: Anabaenopsis elenkinii (Prokaryotes > Bacteria > Cyanobacteriota > Anabaenopsis)
Derived from the reference map by orthology, which does not show that the pathway is active here.

## Reactions
D-Glucose 1-phosphate => dTDP-glucose. dTTP + D-Glucose 1-phosphate <=> Diphosphate + dTDP-glucose (R02328, EC 2.7.7.24). Catalysed by glucose-1-phosphate thymidylyltransferase: rfbA (IM676_10735).
dTDP-glucose => dTDP-4-oxo-6-deoxy-D-glucose. dTDP-glucose <=> dTDP-4-oxo-6-deoxy-D-glucose + H2O (R06513, EC 4.2.1.46). Catalysed by dTDP-glucose 4,6-dehydratase: rfbB (IM676_11575).

The pathway described above: Acarbose and validamycin biosynthesis - Anabaenopsis elenkinii
KEGG pathway aee00525
Class: Metabolism > Biosynthesis of other secondary metabolites
